S-adenosyl-L-methionine biosynthesis in Haloferax gibbonsii ATCC 33959

Class: Amino-acid biosynthesis. Proteins placed by automatic annotation (unreviewed entries).

Sub-pathway: S-adenosyl-L-methionine from L-methionine
Step 1 of 1: methionine adenosyltransferase (EC 2.5.1.6). Genes: mat (C454_14435, M0H3M1)
  L-methionine + ATP + H2O = S-adenosyl-L-methionine + phosphate + diphosphate [RHEA:21080]
